AT4G37180 targets
Arabidopsis thaliana, PlantRegMap

Family: G2-like
Product: Homeodomain-like superfamily protein
Method: promoter scan with the factor's binding motif, no further support

Genes with the motif in their promoter (447):
ATMG01000 AT5G08300 AT5G35610 AT3G45560 LIF2 UBC6 AT4G29110 AT2G20590 LPA66 AT4G18400 AT5G56452 PAA1 AT1G50659 CB5-D AT4G32590 AT1G66300 MES3 AT4G17960 AT5G61710 RR12 AT5G19740 AT3G09190 PSAH2 AT3G27800 AT5G41550
AT1G05730 AT5G23490 HPR3 AT2G44200 AT2G02770 AT1G67540 AT5G03400 AT2G42980 BGAL4 AT2G28450 TLP7 AT1G56850 CARA SKD1 CYP96A14P AT3G20340 CAX7 AT5G19250 AT4G37225 AT5G41020 AT5G59460 AT5G41612 ZPR3 UGT73B2 ELO1
AT1G34042 IMD1 AT1G57310 AT1G07330 AT3G49770 PARG2 AT4G18930 AT2G30300 SCE1 AT1G56140 AT1G66235 AT2G01740 CRL SSL1 AT1G35410 ABCB16 AT2G19090 AT4G32970 AT2G07755 AT5G37920 LCR66 AT1G57340 AT1G27190 AT4G26280 UBA1A
AT1G23460 AT5G39920 LHT1 AT2G16580 LHCA1 AT1G12340 SDP1-LIKE APX5 AT1G48800 AT1G25480 AT5G47130 URE AT4G15053 AT3G04040 AT1G01400 AT4G24265 CRK7 AT4G38950 RBL3 AT1G56740 AT1G57390 AT1G78720 AT5G37410 IAA7 AT5G44940
AT2G21260 AT3G15420 AT5G07322 AT3G07090 AOS AT1G57370 PAP28 AT3G51720 AT5G43245 AATP1 AT1G33055 AT1G57280 AT1G02760 AT5G51795 AT1G27180 AT1G54620 AT5G54630 AT1G57100 AT4G37250 UGT74F1 AT5G62820 AT5G22520 AT4G11440 AT1G57070 AT4G02720
AT1G57210 AT4G14746 NF-YA4 AT1G56830 AT3G46901 AT3G58290 AT5G57310 CHIP AT5G37400 AT5G37460 AT5G13780 IAR1 AT4G33140 AT1G57240 AT1G57010 AT1G60730 AT3G14710 AT5G48540 COL2 ST2A AT5G06670 AT1G48040 AGD15 AT5G65860 AT4G18501
bHLH093 AT5G18130 EMB1873 AT4G35870 AT2G24696 AGP22 AT5G48200 AT1G34480 AT1G74456 AT4G08869 NPR1 AT5G01140 AHG11 AT1G63750 AT1G58055 AT5G01870 AT3G15430 AT3G54925 AT5G44960 ATMG00970 AT1G57180 AT4G10400 AMT1;5 AT3G54530 ACX6
EIF4B2 AT3G24180 LINC3 AT1G56890 AT5G63240 ELF6 AT3G18210 AT3G15830 AT5G11290 AT5G07650 CYP705A9 GR1 AT1G57000 AT5G56670 AT1G57330 AT5G06480 HEMB1 CKA3 TOC64-III AT1G57060 AT1G23160 CIPK15 AT1G77620 AT1G57220 AT5G12280
AT4G32700 AT5G28660 AT1G04985 AT4G03450 AT5G25290 AT2G21250 AT3G06760 AT5G25940 AT4G17390 LYM1 CHX3 AT2G24683 AT4G15390 AT3G21371 AT1G33250 TED7 AT1G56730 AT1G24440 AT1G57090 AT3G05725 AT1G79020 AT1G68930 AT2G25670 AT5G59470 AT4G39020
XYLT UAH AT4G30650 AT3G49320 AT5G25820 AT1G56760 EC1.2 AT1G57130 AT1G57120 AT3G24830 AT5G64160 YUC10 AT4G05590 AT2G17060 SYN1 AT3G43432 AT1G78780 AT3G62200 NET1C AT5G03445 AT1G52430 AT4G28430 HR3 AT1G57400 AT1G56800
UBP4 GER1 AT3G59170 AGT2 LCBK2 AT1G27610 AT1G45545 AT1G56790 AT5G59990 AT1G78840 AT3G23390 AT1G56860 AT2G27570 AT1G70518 AT1G57190 AT1G62600 AT3G46875 AT4G00305 AT3G24820 AT1G56880 AT1G57150 AT4G34588 AT3G18295 AT3G28780 AT1G56020
AT4G32600 AT1G56820 AT1G63280 AT3G04480 PUP4 AT1G74120 AT3G62540 AT1G27435 AT3G20966 AT1G57250 AT2G34360 AT5G23850 AT4G03040 AT1G57040 RTFL19 SOL1 MAP70-3 VDD AT5G41800 CYP705A27 XTH10 AT2G32910 AT3G24000 AT3G01313 AT5G06350
DYT1 AT4G17070 FUT4 TOPP1 AT2G18180 AT2G42930 bZIP44 AT5G64090 AT5G12940 AT1G56970 AT2G09795 AT2G32580 AT2G17787 TET14 AT3G50290 scpl20 AT3G06455 RRA3 AT5G61340 AT4G22592 AT1G63390 SAL2 AT1G57160 AT3G24710 NHX1
AT1G56910 ERD5 AT5G60963 AT3G06450 AT1G76290 AT3G63445 AT4G22230 ATMG01010 AT1G56950 AT3G26922 AT4G10360 AT4G08540 cPT5 TPPG AT4G31130 RLP40 AT3G22570 RTL1 AT3G49744 AT4G35680 AT2G46915 AT1G63400 AT3G02390 AT5G44330 UPS2
AT1G57270 AT3G25011 CCD1 RAB11c SYNC1 CRK10 NP2 AT3G46658 AT4G23680 AT4G37830 ANN5 AT3G28956 AT5G35540 AT2G39160 LYM3 AT3G01311 AT1G69730 AT1G13500 HR1 AT2G07676 AT5G23903 ABCB6 AT1G01390 AT5G03435 AT1G23950
AT1G53690 AT5G61570 J11 AT5G48440 SYP41 AT1G74130 AT1G74453 GBF6 AT1G36070 NDA2 TSC10B AT2G28460 ATMG01340 RIN4 AT3G53630 CSP41A AT1G57030 AT2G15900 AT2G31945 AT3G44960 AT1G56770 AT2G24650 MHK INDH FACE2
AT5G32590 BGLU19 AT3G11230 AT1G56940 AT1G70080 AT3G18291 AT1G52220 AT3G50250 AT1G60750 AT4G36945 AT1G57300 AT4G08875 AT1G56920 AT2G19180 AT2G24681 AT4G35750 AT1G57360 SP1L4 NAC044 AT1G24380 NRPB10 AT1G34630 HSFA8 AT1G30540 AACT1
AT1G50691 AT1G75388 AT1G49560 AT5G37420 PLA2-BETA AT3G16560 AT2G17110 DYL1 AT3G44805 AT5G14820 SmD3 AT3G45673 AT5G09300 AT5G09240 AT4G19270 CYSD1 AT1G56980 ANT1 LCR49 BASL AT5G55150 AT5G26720
